Lipids in Chryseobacterium soldanellicola DSM 17072
Subsystem of EMBL GEMs Chryseobacterium soldanellicola DSM 17072, a genome-scale metabolic model of Chryseobacterium soldanellicola DSM 17072. It holds 7 reactions and 7 genes.
The model file names no subsystems; reactions are grouped by the subsystem or pathway that their identifiers have in BiGG, VMH, KEGG or MetaCyc, so a group may be only a fragment of its pathway.

1. Acetyl CoA C acyltransferase  decanoyl CoA, EC 2.3.1.16
   Acetyl-CoA + Decanoyl CoA <=> 3-Oxododecanoyl-CoA + CoA  (cytosol)
   Genes: WP_089757154.1

2. Acetyl CoA C acyltransferase  dodecanoyl CoA
   Acetyl-CoA + Dodecanoyl CoA n C120CoA <=> 3-Oxotetradecanoyl-CoA + CoA  (cytosol)
   Genes: WP_089757154.1

3. Acyl CoA dehydrogenase  2 methylbutnoyl CoA, EC 1.3.99.2
   O2 + 2 2-Methylbutanoyl-CoA => 2 H2O + 2 Trans-2-Methylbut-2-enoyl-CoA  (cytosol)
   Genes: WP_089757090.1 or WP_089757156.1

4. Acyl CoA dehydrogenase  decanoyl CoA, EC 1.1.1, 1.3.99.3
   NAD+ + Decanoyl CoA <=> Trans-Dec-2-enoyl-CoA + H+ + NADH  (cytosol)
   Genes: WP_089752999.1

5. Acyl CoA dehydrogenase  dodecanoyl CoA
   NAD+ + Dodecanoyl CoA n C120CoA <=> H+ + NADH + Trans Dodec 2 enoyl CoA  (cytosol)
   Genes: WP_089752999.1

6. 3 hydroxyacyl CoA dehydrogenase
   NAD+ + 3-Hydroxy-2-methylpropanoate => H+ + NADH + S Methylmalonate semialdehyde  (cytosol)
   Genes: WP_089757153.1

7. B-ketoacyl synthetase (n-C14:0), EC 2.3.1.41
   Acetyl-CoA + 17 H+ + 6 Malonyl-CoA + 12 NADPH => 6 CO2 + 7 CoA + 5 H2O + 12 NADP+ + Tetradecanoate (n-C14:0)  (cytosol)
   Genes: WP_089754964.1 and WP_089756653.1

Genes: WP_089757154.1, WP_089757090.1, WP_089757156.1, WP_089752999.1, WP_089757153.1, WP_089754964.1, WP_089756653.1